Alanine, aspartate and glutamate metabolism - Ochrobactrum quorumnocens
KEGG pathway och00250
Organism: Ochrobactrum quorumnocens (Prokaryotes > Bacteria > Alphaproteobacteria > Ochrobactrum)
Genes are placed on KEGG's reference pathway by orthology. The organism may not use every step.
Class: Metabolism > Amino acid metabolism

GABA (gamma-Aminobutyrate) shunt (module M00027, partly present):
1) L-Glutamate => 4-Aminobutanoate. Reaction R00261. No gene is listed for this step.
2) 4-Aminobutanoate <=> Succinate semialdehyde. 4-Aminobutanoate + Pyruvate <=> Succinate semialdehyde + L-Alanine (R10178, EC 2.6.1.96). Catalysed by 4-aminobutyrate---pyruvate transaminase: CES85_3433, CES85_3010.
3) Succinate semialdehyde => Succinate. Succinate semialdehyde + NAD+ + H2O <=> Succinate + NADH + H+ (R00713, EC 1.2.1.16). Catalysed by succinate-semialdehyde dehydrogenase / glutarate-semialdehyde dehydrogenase: CES85_3440, CES85_2020, CES85_5794, gabD (CES85_3000), CES85_3098. Alternatively: Succinate semialdehyde + NADP+ + H2O <=> Succinate + NADPH + H+ (R00714, EC 1.2.1.16, 1.2.1.79). Catalysed by succinate-semialdehyde dehydrogenase / glutarate-semialdehyde dehydrogenase: CES85_3440, CES85_2020, CES85_5794, gabD, CES85_3098.

Further reactions:
- L-Glutamate <=> Ammonia + 2-Oxoglutarate. L-Glutamate + NAD+ + H2O <=> 2-Oxoglutarate + Ammonia + NADH + H+ (R00243, EC 1.4.1.2). Catalysed by glutamate dehydrogenase: CES85_2208.
- L-Glutamate <=> Ammonia + 2-Oxoglutarate. L-Glutamate + NADP+ + H2O <=> 2-Oxoglutarate + Ammonia + NADPH + H+ (R00248, EC 1.4.1.13, 1.4.1.4). Catalysed by glutamate dehydrogenase (NADP+): CES85_0243; glutamate synthase (NADPH) large chain: CES85_5492; glutamate synthase (NADPH) small chain: gltD (CES85_5493).
- L-Glutamine + 2-Oxoglutarate => L-Glutamate. 2 L-Glutamate + NADP+ <=> L-Glutamine + 2-Oxoglutarate + NADPH + H+ (R00114, EC 1.4.1.13). Catalysed by glutamate synthase (NADPH) large chain: CES85_5492; glutamate synthase (NADPH) small chain: gltD.
- L-Glutamate => L-Glutamine. ATP + L-Glutamate + Ammonia <=> ADP + Orthophosphate + L-Glutamine (R00253, EC 6.3.1.2). Catalysed by glutamine synthetase: glnII (CES85_2906), CES85_4404, glnA (CES85_1120), CES85_3841.
- L-Glutamine => Ammonia + L-Glutamate. L-Glutamine + H2O <=> L-Glutamate + Ammonia (R00256, EC 3.5.1.2, 6.3.5.5). Catalysed by carbamoyl-phosphate synthase large subunit: carB (CES85_1705); carbamoyl-phosphate synthase small subunit: carA (CES85_1700); phosphoribosylformylglycinamidine synthase subunit PurQ / glutaminase: purQ (CES85_0903).
- L-Glutamine => Carbamoyl phosphate. 2 ATP + L-Glutamine + HCO3- + H2O <=> 2 ADP + Orthophosphate + L-Glutamate + Carbamoyl phosphate (R00575, EC 6.3.5.5). Catalysed by carbamoyl-phosphate synthase large subunit: carB; carbamoyl-phosphate synthase small subunit: carA.
- L-Glutamine => D-Glucosamine 6-phosphate. L-Glutamine + D-Fructose 6-phosphate <=> L-Glutamate + D-Glucosamine 6-phosphate (R00768, EC 2.6.1.16). Catalysed by glutamine---fructose-6-phosphate transaminase (isomerizing): CES85_2009, CES85_3959, CES85_4764, CES85_5333, CES85_1856.
- L-Glutamine => 5-Phosphoribosylamine. 5-Phosphoribosylamine + Diphosphate + L-Glutamate <=> L-Glutamine + 5-Phospho-alpha-D-ribose 1-diphosphate + H2O (R01072, EC 2.4.2.14). Catalysed by amidophosphoribosyltransferase: purF (CES85_0504).
- (S)-1-Pyrroline-5-carboxylate <=> L-Glutamate. (S)-1-Pyrroline-5-carboxylate + NAD+ + 2 H2O <=> L-Glutamate + NADH + H+ (R00707, EC 1.2.1.88). Catalysed by RHH-type transcriptional regulator, proline utilization regulon repressor / proline dehydrogenase / delta 1-pyrroline-5-carboxylate dehydrogenase: CES85_4069.
- (S)-1-Pyrroline-5-carboxylate <=> L-Glutamate. (S)-1-Pyrroline-5-carboxylate + NADP+ + 2 H2O <=> L-Glutamate + NADPH + H+ (R00708, EC 1.2.1.88). Catalysed by RHH-type transcriptional regulator, proline utilization regulon repressor / proline dehydrogenase / delta 1-pyrroline-5-carboxylate dehydrogenase: CES85_4069.
- L-Aspartate <=> Oxaloacetate. L-Aspartate + 2-Oxoglutarate <=> Oxaloacetate + L-Glutamate (R00355, EC 2.6.1.1). Catalysed by aspartate aminotransferase: CES85_3617, CES85_1715, CES85_3156.
- L-Aspartate => Oxaloacetate. L-Aspartate + H2O + Oxygen <=> Oxaloacetate + Ammonia + Hydrogen peroxide (R00357, EC 1.4.3.16). Catalysed by L-aspartate oxidase: nadB (CES85_5094).
- L-Asparagine => L-Aspartate. L-Asparagine + H2O <=> L-Aspartate + Ammonia (R00485, EC 3.5.1.1). Catalysed by L-asparaginase: CES85_5253.
- L-Aspartate => Fumarate. L-Aspartate <=> Fumarate + Ammonia (R00490, EC 4.3.1.1). Catalysed by aspartate ammonia-lyase: CES85_5256.
- L-Aspartate <=> L-Asparagine. ATP + L-Aspartate + L-Glutamine + H2O <=> AMP + Diphosphate + L-Asparagine + L-Glutamate (R00578, EC 6.3.5.4). Catalysed by asparagine synthase (glutamine-hydrolysing): asnB (CES85_5397).
- L-Aspartate => N6-(1,2-Dicarboxyethyl)-AMP. GTP + IMP + L-Aspartate <=> GDP + Orthophosphate + N6-(1,2-Dicarboxyethyl)-AMP (R01135, EC 6.3.4.4). Catalysed by adenylosuccinate synthase: purA (CES85_2064).
- N6-(1,2-Dicarboxyethyl)-AMP => Fumarate. N6-(1,2-Dicarboxyethyl)-AMP <=> Fumarate + AMP (R01083, EC 4.3.2.2). Catalysed by adenylosuccinate lyase: purB (CES85_0911).
- L-Aspartate => N-Carbamoyl-L-aspartate. Carbamoyl phosphate + L-Aspartate <=> Orthophosphate + N-Carbamoyl-L-aspartate (R01397, EC 2.1.3.2). Catalysed by aspartate carbamoyltransferase catalytic subunit: pyrB (CES85_3920).
- L-Aspartate => N-(L-Arginino)succinate. ATP + L-Citrulline + L-Aspartate <=> AMP + Diphosphate + N-(L-Arginino)succinate (R01954, EC 6.3.4.5). Catalysed by argininosuccinate synthase: argG (CES85_0083).
- N-(L-Arginino)succinate => Fumarate. N-(L-Arginino)succinate <=> Fumarate + L-Arginine (R01086, EC 4.3.2.1). Catalysed by argininosuccinate lyase: CES85_2434, CES85_3297, CES85_4761.
